Pathway: Arginine and proline metabolism - Sulfonitrofixus jiaomeiensis
KEGG pathway sji00330
Organism: Sulfonitrofixus jiaomeiensis (Prokaryotes > Bacteria > Campylobacterota > Sulfonitrofixus)
Derived from the reference map by orthology, which does not show that the pathway is active here.
Only part of this genome's gene assignments is listed here.
Class: Metabolism > Amino acid metabolism

Reactions
* L-Arginine => Agmatine. L-Arginine <=> Agmatine + CO2 (R00566, EC 4.1.1.19). Catalysed by arginine decarboxylase: speA (WCY20_07715).
* L-Glutamate => L-Glutamyl 5-phosphate. ATP + L-Glutamate <=> ADP + L-Glutamyl 5-phosphate (R00239, EC 2.7.2.11). Catalysed by glutamate 5-kinase: proB (WCY20_05725), proB (WCY20_09630).
* N1-[(S)-3-amino-3-carboxypropyl]agmatine => N1-(3-Aminopropyl)agmatine. N1-[(S)-3-amino-3-carboxypropyl]agmatine <=> N1-(3-Aminopropyl)agmatine + CO2 (R13284, EC 4.1.1.127). Catalysed by carboxyaminopropylagmatine decarboxylase: nspC (WCY20_08045).
* L-erythro-4-Hydroxyglutamate => (4R)-4-Hydroxy-2-oxoglutarate. L-erythro-4-Hydroxyglutamate + 2-Oxoglutarate <=> (4R)-4-Hydroxy-2-oxoglutarate + L-Glutamate (R05052, EC 2.6.1.1). Catalysed by aspartate aminotransferase: WCY20_07730.

Modules complete in this genome
* Proline biosynthesis, glutamate => proline (M00015)
